NAD(+) biosynthesis in Alkalibacterium subtropicum

Class: Cofactor biosynthesis. Proteins placed by automatic annotation (unreviewed entries).

Sub-pathway: nicotinate D-ribonucleotide from nicotinate
Step 1 of 1: nicotinate phosphoribosyltransferase (EC 6.3.4.21). Genes: SAMN04488102_104258 (A0A1I1HZZ2)
  5-phospho-alpha-D-ribose 1-diphosphate + nicotinate + ATP + H2O = nicotinate beta-D-ribonucleotide + ADP + phosphate + diphosphate [RHEA:36163]

Sub-pathway: deamido-NAD(+) from nicotinate D-ribonucleotide
Step 1 of 1: nicotinate-nucleotide adenylyltransferase (EC 2.7.7.18). Genes: nadD (SAMN04488102_10186, A0A1I1ECL0)
  nicotinate beta-D-ribonucleotide + ATP + H(+) = deamido-NAD(+) + diphosphate [RHEA:22860]

Sub-pathway: NAD(+) from deamido-NAD(+) (ammonia route)
Step 1 of 1: NAD(+) synthase (EC 6.3.1.5). Genes: nadE (SAMN04488102_104257, A0A1I1HZW7)
  deamido-NAD(+) + NH4(+) + ATP = AMP + diphosphate + NAD(+) + H(+) [RHEA:21188]
